Organism: Tetracentron sinense. Proteins placed by automatic annotation (unreviewed entries).

Sub-pathway: GMP from XMP (L-Gln route)
Step 1 of 1: GMP synthase (glutamine-hydrolyzing) (EC 6.3.5.2). Genes: HHK36_032870 (A0A834Y4T9), HHK36_001140 (A0A835DUH5)
  XMP + L-glutamine + ATP + H2O = GMP + L-glutamate + AMP + diphosphate + 2 H(+) [RHEA:11680]

Pathway: GMP biosynthesis (purine metabolism) in Tetracentron sinense.
